# Arginine and proline metabolism - Paenibacillus hunanensis
KEGG pathway phk00330
Organism: Paenibacillus hunanensis (Prokaryotes > Bacteria > Bacilli > Paenibacillus)
The steps and any description are KEGG's general ones. This genome's genes are matched to them by orthology.
Class: Metabolism > Amino acid metabolism

[Proline biosynthesis, glutamate => proline (module M00015, complete in this genome)]
1) L-Glutamate => L-Glutamyl 5-phosphate. ATP + L-Glutamate <=> ADP + L-Glutamyl 5-phosphate (R00239, EC 2.7.2.11). Catalysed by glutamate 5-kinase: proB (SK066_09635).
2) L-Glutamyl 5-phosphate => L-Glutamate 5-semialdehyde. L-Glutamate 5-semialdehyde + Orthophosphate + NADP+ <=> L-Glutamyl 5-phosphate + NADPH + H+ (R03313, EC 1.2.1.41). Catalysed by glutamate-5-semialdehyde dehydrogenase: SK066_09630.
3) L-Glutamate 5-semialdehyde <=> (S)-1-Pyrroline-5-carboxylate. L-Glutamate 5-semialdehyde <=> (S)-1-Pyrroline-5-carboxylate + H2O (R03314). Non-enzymatic.
4) (S)-1-Pyrroline-5-carboxylate <=> L-Proline. L-Proline + NADP+ <=> (S)-1-Pyrroline-5-carboxylate + NADPH + H+ (R01251, EC 1.5.1.2). Catalysed by pyrroline-5-carboxylate reductase: proC (SK066_09625).

[Proline degradation, proline => glutamate (module M00970, complete in this genome)]
1) L-Proline => (S)-1-Pyrroline-5-carboxylate. L-Proline + Quinone <=> (S)-1-Pyrroline-5-carboxylate + Hydroquinone (R01253, EC 1.5.5.2). Catalysed by proline dehydrogenase: SK066_18230, SK066_01075.
2) (S)-1-Pyrroline-5-carboxylate <=> L-Glutamate 5-semialdehyde. L-Glutamate 5-semialdehyde <=> (S)-1-Pyrroline-5-carboxylate + H2O (R03314). Non-enzymatic.
3) L-Glutamate 5-semialdehyde => L-Glutamate. L-Glutamate 5-semialdehyde + NADP+ + H2O <=> L-Glutamate + NADPH + H+ (R13148, EC 1.2.1.88). Catalysed by 1-pyrroline-5-carboxylate dehydrogenase: pruA (SK066_18240).

[Polyamine biosynthesis, arginine => agmatine => putrescine => spermidine (module M00133, partly present)]
1) L-Arginine => Agmatine. L-Arginine <=> Agmatine + CO2 (R00566, EC 4.1.1.19). Catalysed by arginine decarboxylase: SK066_08185.
2) Agmatine => Putrescine. Reaction R01157. No gene is listed for this step.
3) New starting compound: S-Adenosyl-L-methionine => S-Adenosylmethioninamine. S-Adenosyl-L-methionine + H+ <=> S-Adenosylmethioninamine + CO2 (R00178, EC 4.1.1.50). Catalysed by S-adenosylmethionine decarboxylase: speD (SK066_17075).
4) S-Adenosylmethioninamine + Putrescine => Spermidine. S-Adenosylmethioninamine + Putrescine <=> 5'-Methylthioadenosine + Spermidine (R01920, EC 2.5.1.16). Catalysed by spermidine synthase: speE (SK066_00455).

[Further reactions]
* N4-Acetylaminobutanal => 4-Acetamidobutanoate. N4-Acetylaminobutanal + NAD+ + H2O <=> 4-Acetamidobutanoate + NADH + H+ (R05050, EC 1.2.1.3). Catalysed by aldehyde dehydrogenase (NAD+): SK066_21590.
* (S)-1-Pyrroline-5-carboxylate <=> L-Proline. L-Proline + NAD+ <=> (S)-1-Pyrroline-5-carboxylate + NADH + H+ (R01248, EC 1.5.1.2). Catalysed by pyrroline-5-carboxylate reductase: proC.
* N(omega)-Hydroxyarginine => Nitric oxide. 2 N(omega)-Hydroxyarginine + Reduced flavodoxin + 2 Oxygen <=> 2 L-Citrulline + 2 Nitric oxide + Oxidized flavodoxin + 2 H2O (R11713, EC 1.14.14.47). Catalysed by nitric-oxide synthase, bacterial: SK066_02395.
* 4-Guanidinobutanamide => 4-Guanidinobutanoate. 4-Guanidinobutanamide + H2O <=> 4-Guanidinobutanoate + Ammonia (R03180, EC 3.5.1.4). Catalysed by amidase: SK066_16315, SK066_21485.
* L-Arginine => N(omega)-Hydroxyarginine. 2 L-Arginine + 2 Reduced flavodoxin + 2 Oxygen <=> 2 N(omega)-Hydroxyarginine + 2 Oxidized flavodoxin + 2 H2O (R11712, EC 1.14.14.47). Catalysed by nitric-oxide synthase, bacterial: SK066_02395.
* Agmatine => N-Carbamoylputrescine. Agmatine + H2O <=> N-Carbamoylputrescine + Ammonia (R01416, EC 3.5.3.12). Catalysed by agmatine deiminase: SK066_01320.
* N-Carbamoylputrescine => Putrescine. N-Carbamoylputrescine + H2O <=> Putrescine + CO2 + Ammonia (R01152, EC 3.5.1.53). Catalysed by N-carbamoylputrescine amidase: aguB (SK066_01325).
* 4-Aminobutyraldehyde => 4-Aminobutanoate. 4-Aminobutyraldehyde + NADP+ + H2O <=> 4-Aminobutanoate + NADPH + H+ (R01986, EC 1.2.1.3). Catalysed by aldehyde dehydrogenase (NAD+): SK066_21590.
* 4-Aminobutyraldehyde => 4-Aminobutanoate. 4-Aminobutyraldehyde + NAD+ + H2O <=> 4-Aminobutanoate + NADH + H+ (R02549, EC 1.2.1.3). Catalysed by aldehyde dehydrogenase (NAD+): SK066_21590.
* Carboxyspermidine => Spermidine. Carboxyspermidine <=> Spermidine + CO2 (R09081, EC 4.1.1.96). Catalysed by carboxynorspermidine decarboxylase: nspC (SK066_13730).
* N1-[(S)-3-amino-3-carboxypropyl]agmatine => N1-(3-Aminopropyl)agmatine. N1-[(S)-3-amino-3-carboxypropyl]agmatine <=> N1-(3-Aminopropyl)agmatine + CO2 (R13284, EC 4.1.1.127). Catalysed by carboxyaminopropylagmatine decarboxylase: nspC.
* L-Glutamate 5-semialdehyde => L-Glutamate. L-Glutamate 5-semialdehyde + NAD+ + H2O <=> L-Glutamate + NADH + H+ (R00245, EC 1.2.1.88). Catalysed by 1-pyrroline-5-carboxylate dehydrogenase: pruA.
* (S)-1-Pyrroline-5-carboxylate => L-Glutamate. (S)-1-Pyrroline-5-carboxylate + NAD+ + 2 H2O <=> L-Glutamate + NADH + H+ (R00707, EC 1.2.1.88). Catalysed by 1-pyrroline-5-carboxylate dehydrogenase: pruA.
* L-1-Pyrroline-3-hydroxy-5-carboxylate => Hydroxyproline. Hydroxyproline + NAD+ <=> L-1-Pyrroline-3-hydroxy-5-carboxylate + NADH + H+ (R03291, EC 1.5.1.2). Catalysed by pyrroline-5-carboxylate reductase: proC.
* L-1-Pyrroline-3-hydroxy-5-carboxylate => Hydroxyproline. Hydroxyproline + NADP+ <=> L-1-Pyrroline-3-hydroxy-5-carboxylate + NADPH + H+ (R03293, EC 1.5.1.2). Catalysed by pyrroline-5-carboxylate reductase: proC.
* L-4-Hydroxyglutamate semialdehyde => L-erythro-4-Hydroxyglutamate. L-erythro-4-Hydroxyglutamate + NADH + H+ <=> L-4-Hydroxyglutamate semialdehyde + NAD+ + H2O (R05051, EC 1.2.1.88). Catalysed by 1-pyrroline-5-carboxylate dehydrogenase: pruA.
* L-erythro-4-Hydroxyglutamate => (4R)-4-Hydroxy-2-oxoglutarate. D-Aspartate + (4R)-4-Hydroxy-2-oxoglutarate <=> Oxaloacetate + L-erythro-4-Hydroxyglutamate (R05053, EC 2.6.1.21). Catalysed by D-alanine transaminase: dat (SK066_10050).
* L-1-Pyrroline-3-hydroxy-5-carboxylate => L-erythro-4-Hydroxyglutamate. L-1-Pyrroline-3-hydroxy-5-carboxylate + NAD+ + 2 H2O <=> L-erythro-4-Hydroxyglutamate + NADH + H+ (R04444, EC 1.2.1.88). Catalysed by 1-pyrroline-5-carboxylate dehydrogenase: pruA.
* L-1-Pyrroline-3-hydroxy-5-carboxylate => L-erythro-4-Hydroxyglutamate. L-1-Pyrroline-3-hydroxy-5-carboxylate + NADP+ + 2 H2O <=> L-erythro-4-Hydroxyglutamate + NADPH + H+ (R04445, EC 1.2.1.88). Catalysed by 1-pyrroline-5-carboxylate dehydrogenase: pruA.
* Carboxynorspermidine => Norspermidine. Carboxynorspermidine <=> Norspermidine + CO2 (R09082, EC 4.1.1.96). Catalysed by carboxynorspermidine decarboxylase: nspC.

[Modules complete in this genome]
* Proline biosynthesis, glutamate => proline (M00015)
* Proline degradation, proline => glutamate (M00970)
